Pathway: Ascorbate and aldarate metabolism - Leptolinea sp. HRD-7
KEGG pathway lek00053
Organism: Leptolinea sp. HRD-7 (Prokaryotes > Bacteria > Chloroflexota > Leptolinea)
Derived from the reference map by orthology, which does not show that the pathway is active here.
Class: Metabolism > Carbohydrate metabolism

Reactions:
- UDP-glucose => UDP-glucuronate. UDP-glucose + H2O + 2 NAD+ <=> UDP-glucuronate + 2 NADH + 2 H+ (R00286, EC 1.1.1.22). Catalysed by UDPglucose 6-dehydrogenase: hrd7_25840.
- D-Glucuronate <=> L-Gulonate. L-Gulonate + NADP+ <=> D-Glucuronate + NADPH + H+ (R01481, EC 1.1.1.2). Catalysed by alcohol dehydrogenase (NADP+): hrd7_28310.
- Ascorbate => L-Ascorbate 6-phosphate. Protein N(pi)-phospho-L-histidine + Ascorbate <=> Protein histidine + L-Ascorbate 6-phosphate (R07671, EC 2.7.1.194). Catalysed by ascorbate PTS system EIIB component: hrd7_34010; ascorbate PTS system EIIC component: ulaA (hrd7_34000).
- L-Ribulose 5-phosphate <=> D-Xylulose 5-phosphate (R05850, EC 5.1.3.4). Catalysed by L-ribulose-5-phosphate 4-epimerase: araD (hrd7_34150).
- D-Glucuronolactone <=> D-Glucarate. D-Glucuronolactone + NAD+ + 2 H2O <=> D-Glucarate + NADH + H+ (R02957, EC 1.2.1.3). Catalysed by aldehyde dehydrogenase (NAD+): aldH (hrd7_12450).
- 2,5-Dioxopentanoate <=> 2-Oxoglutarate. 2,5-Dioxopentanoate + NADP+ + H2O <=> 2-Oxoglutarate + NADPH + H+ (R00264, EC 1.2.1.3). Catalysed by aldehyde dehydrogenase (NAD+): aldH.

Modules complete in this genome:
- UDP-GlcA/GalA biosynthesis, UDP-Glc => UDP-GlcA => UDP-GalA (M00999)
